Organism: Mus musculus (translated from human by orthology)

Regulation collected from pathway and interaction resources:
1. Mapk1 (Mitogen-activated protein kinase 1) acts on [this gene product] [SIGNOR, iPTMnet; PMID 22028470]
2. Foxp3 (Forkhead box protein P3) regulates transcription of [this gene product] [HTRIdb; PMID 20554955]
3. Phosphorylation at Ser516 by Mapk1 [PhosphoSite, SIGNOR; PMID 22028470]
4. Binding partners, no direction known: Ikbkg [InnateDB, Lit-BM-17; PMID 20026645]

Target: Dync1li1
Identifier: Q8R1Q8
Protein name: Cytoplasmic dynein 1 light intermediate chain 1